Organism: Allostigmatella aurantiaca. Proteins placed by automatic annotation (unreviewed entries).

Sub-pathway: L-glutamate 5-semialdehyde from L-glutamate
Step 1 of 2: glutamate 5-kinase (EC 2.7.2.11). Genes: proB (SAMN05444354_101146, A0A1H7FRI0)
  L-glutamate + ATP = L-glutamyl 5-phosphate + ADP [RHEA:14877]
Step 2 of 2: glutamate-5-semialdehyde dehydrogenase (EC 1.2.1.41). Genes: proA (SAMN05444354_109239, A0A1H7TZH3)
  L-glutamate 5-semialdehyde + phosphate + NADP(+) = L-glutamyl 5-phosphate + NADPH + H(+) [RHEA:19541]

Sub-pathway: L-proline from L-glutamate 5-semialdehyde
Step 1 of 1: pyrroline-5-carboxylate reductase (EC 1.5.1.2). Genes: proC (SAMN05444354_13040, A0A1H8DP45)
  L-proline + NADP(+) = (S)-1-pyrroline-5-carboxylate + NADPH + 2 H(+) [RHEA:14109]
  L-proline + NAD(+) = (S)-1-pyrroline-5-carboxylate + NADH + 2 H(+) [RHEA:14105]

Not placed at a step:
Other members. Genes: SAMN05444354_105115 (A0A1H7NYJ0)

Pathway: L-proline biosynthesis (amino-acid biosynthesis) in Allostigmatella aurantiaca.
